L-methionine biosynthesis via de novo pathway in Pseudogymnoascus verrucosus

Class: Amino-acid biosynthesis. Proteins placed by automatic annotation (unreviewed entries).

Sub-pathway: L-homoserine from L-aspartate
Step 2 of 3: aspartate-semialdehyde dehydrogenase (EC 1.2.1.11). Genes: VE01_02572 (A0A1B8GTX4)
  L-aspartate 4-semialdehyde + phosphate + NADP(+) = 4-phospho-L-aspartate + NADPH + H(+) [RHEA:24284]
Step 3 of 3: homoserine dehydrogenase (EC 1.1.1.3). Genes: VE01_00331 (A0A2P2SWR2)
  L-homoserine + NADP(+) = L-aspartate 4-semialdehyde + NADPH + H(+) [RHEA:15761]

Not placed at a step:
Other members. Genes: MET6 (VE01_06959, A0A1B8GED4)
